Lipid metabolism > glycerolipid biosynthesis > phosphatidate > endoplasmic reticulum phosphatidate biosynthesis > glycerol-3-phosphate acyltransferase (GPAT4-8)
Olea europaea, MapMan bin assignment (PLAZA 5.0)

Identifier: 5.2.1.2.2
Parent bin: Lipid metabolism > glycerolipid biosynthesis > phosphatidate > endoplasmic reticulum phosphatidate biosynthesis

Genes assigned to this bin (10):
- Oeu030515.1
- Oeu015021.1
- Oeu024623.1
- Oeu039026.1
- Oeu009500.1
- Oeu039027.1
- Oeu011708.1
- Oeu036599.1
- Oeu044550.1
- Oeu049928.1
